Organism: Sulfidibacter corallicola M133, genome GCF_017498545.1 (Acidobacteriota); 1 of 12 orthologous groups of one pathway present.

- TadD, Flp/Tad pilus assembly pilotin TadD, contains TPR repeats (COG5010): J3U87_RS02660 (WP_237381478.1, 455 aa), J3U87_RS02755 (WP_237381497.1, 425 aa), J3U87_RS03315 (WP_237381607.1, 643 aa), J3U87_RS05330 (WP_237381997.1, 742 aa), J3U87_RS05610 (WP_237382051.1, 590 aa), J3U87_RS11145 (WP_237383112.1, 556 aa), J3U87_RS12795 (WP_237383433.1, 235 aa), J3U87_RS17880 (WP_237384420.1, 850 aa), J3U87_RS20995 (WP_237377737.1, 352 aa), J3U87_RS22775 (WP_237378073.1, 619 aa), J3U87_RS31255 (WP_237379728.1, 1039 aa), J3U87_RS31445 (WP_237379766.1, 559 aa), J3U87_RS33420 (WP_237380320.1, 840 aa), J3U87_RS34995 (WP_272932478.1, 935 aa), J3U87_RS35040 (WP_272932519.1, 566 aa)
Not found in this genome: CpaA (COG4960), CpaB (COG3745), CpaC (COG4964), CpaE (COG4963), CpaF (COG4962), Flp (COG3847), RcpB (COG6008), TadB (COG4965), TadC (COG2064), TadE (COG4961), TadF (COG6007)

Pathway or system: Flp/Tad pili.
